L-proline degradation into L-glutamate in Cronobacter sakazakii ATCC BAA-894

Class: Amino-acid degradation. Proteins placed by automatic annotation (unreviewed entries).

Sub-pathway: L-glutamate from L-proline
Step 2 of 2: L-glutamate gamma-semialdehyde dehydrogenase (EC 1.2.1.88); proline dehydrogenase (EC 1.5.5.2). Genes: ESA_02357 (A7MFZ1)
  L-glutamate 5-semialdehyde + NAD(+) + H2O = L-glutamate + NADH + 2 H(+) [RHEA:30235]
  L-proline + a quinone = (S)-1-pyrroline-5-carboxylate + a quinol + H(+) [RHEA:23784]
